A KEGG organism pathway
Organism: Stenella coeruleoalba (striped dolphin)
Projected from a reference pathway through KEGG orthologs, so not all of it need apply to this organism.
Only part of this genome's gene assignments is listed here.

Reactions
- Cadaverine => 5-Aminopentanal. Cadaverine + H2O + Oxygen <=> 5-Aminopentanal + Ammonia + Hydrogen peroxide (R06740, EC 1.4.3.21). Catalysed by primary-amine oxidase: AOC2 (307177868), AOC3 (307178005).
- L-Phenylalanine <=> Phenylpyruvate. L-Phenylalanine + 2-Oxoglutarate <=> Phenylpyruvate + L-Glutamate (R00694, EC 2.6.1.1, 2.6.1.5). Catalysed by tyrosine aminotransferase: TAT (307178765); aspartate aminotransferase, mitochondrial: GOT2 (307178256).
- N-Methylputrescine => 1-Methylpyrrolinium. N-Methylputrescine + Oxygen + H+ <=> 1-Methylpyrrolinium + Hydrogen peroxide + Ammonia (R04027, EC 1.4.3.21). Catalysed by primary-amine oxidase: AOC2, AOC3.

The pathway described above: Tropane, piperidine and pyridine alkaloid biosynthesis - Stenella coeruleoalba (striped dolphin)
KEGG pathway scoo00960
Class: Metabolism > Biosynthesis of other secondary metabolites
